Pathway: Base excision repair - Roseomonas marmotae
KEGG pathway rmt03410
Organism: Roseomonas marmotae (Prokaryotes > Bacteria > Alphaproteobacteria > Roseomonas)
Derived from the reference map by orthology, which does not show that the pathway is active here.
Only part of this genome's gene assignments is listed here.
Class: Genetic Information Processing > Replication and repair

## Genes
  IAI58_02465: exodeoxyribonuclease III [K01142; EC 3.1.11.2]
  xth (IAI58_11080): exodeoxyribonuclease III [K01142; EC 3.1.11.2]
  IAI58_04070: DNA-3-methyladenine glycosylase I [K01246; EC 3.2.2.20]
  IAI58_10230: DNA-3-methyladenine glycosylase 2 family protein [K01247; EC 3.2.2.21]
  IAI58_10370: DNA-3-methyladenine glycosylase 2 family protein [K01247; EC 3.2.2.21]
  ligA (IAI58_08120): NAD-dependent DNA ligase LigA [K01972; EC 6.5.1.2]
  polA (IAI58_00375): DNA polymerase I [K02335; EC 2.7.7.7]
  IAI58_14940: A\/G-specific adenine glycosylase [K03575; EC 3.2.2.31]
  ung (IAI58_02230): uracil-DNA glycosylase [K03648; EC 3.2.2.27]
  IAI58_10665: mismatch-specific DNA-glycosylase [K03649; EC 3.2.2.28]
  IAI58_17970: DNA-3-methyladenine glycosylase [K03652; EC 3.2.2.21]
  recJ (IAI58_13060): single-stranded-DNA-specific exonuclease RecJ [K07462; EC 3.1.-.-]
  mutM (IAI58_16875): bifunctional DNA-formamidopyrimidine glycosylase\/DNA-(apurinic or apyrimidinic site) lyase [K10563; EC 3.2.2.23, 4.2.99.18]
  nth (IAI58_04305): endonuclease III [K10773; EC 3.2.2.-, 4.2.99.18]
  IAI58_04470: UdgX family uracil-DNA binding protein [K21929; EC 3.2.2.27]
  IAI58_05955: uracil-DNA glycosylase [K21929; EC 3.2.2.27]
